# ABC transporters - Proteus columbae
KEGG pathway pcol02010
Organism: Proteus columbae (Prokaryotes > Bacteria > Enterobacteria > Proteus)
Projected from a reference pathway through KEGG orthologs, so not all of it need apply to this organism.
Only part of this genome's gene assignments is listed here.
Class: Environmental Information Processing > Membrane transport

The ATP-binding cassette (ABC) transporters form one of the largest known protein families, and are widespread in bacteria, archaea, and eukaryotes. They couple ATP hydrolysis to active transport of a wide variety of substrates such as ions, sugars, lipids, sterols, peptides, proteins, and drugs. The structure of a prokaryotic ABC transporter usually consists of three components; typically two integral membrane proteins each having six transmembrane segments, two peripheral proteins that bind and hydrolyze ATP, and a periplasmic (or lipoprotein) substrate-binding protein. Many of the genes for the three components form operons as in fact observed in many bacterial and archaeal genomes. On the other hand, in a typical eukaryotic ABC transporter, the membrane spanning protein and the ATP-binding protein are fused, forming a multi-domain protein with the membrane-spanning domain (MSD) and the nucleotide-binding domain (NBD).

## Interactions and regulation (reference wiring, genes placed by orthology)
* Sulfate/Thiosulfate is linked to the complex of cysA + cysW + cysT + F1325_12820 [cysP] (relation type not given).
* Orthophosphate is linked to the complex of pstB + pstA + pstC + pstS (relation type not given).
* L-Arginine is linked to the complex of artP + artQ + artM + F1325_05865 [artI] (relation type not given).
* L-Glutamate/L-Aspartate is linked to the complex of F1325_04970 [gltL] + F1325_04980 [gltJ] + gltK + F1325_04985 [gltI] (relation type not given).
* Spermidine/Putrescine is linked to the complex of potA + potB + potC + potD (relation type not given).
* Thiamine is linked to the complex of thiQ + thiP + F1325_15060 [thiB] (relation type not given).
* Fe3+ is linked to the complex of F1325_03895 [afuC] + F1325_03900 [afuB] + F1325_03905 [afuA] (relation type not given).
* Molybdate is linked to the complex of modF + modC/F1325_10860 [modC] + modB/F1325_10865 [modB] + modA (relation type not given).
* Lipoprotein is linked to the complex of lolD + lolC/lolE (relation type not given).
* Lipopolysaccharide is linked to the complex of lptB + lptG + lptF (relation type not given).
* Betaine/Choline/L-Proline is linked to the complex of proV + proW + proX (relation type not given).
* D-Methionine is linked to the complex of metN/F1325_05965 [metN] + metI/F1325_05970 [metI] + F1325_05975 [metQ] group (F1325_05975 [metQ], F1325_08975 [metQ], F1325_09415 [metQ], F1325_14745 [metQ]) (relation type not given).
* Oligopeptide is linked to the complex of F1325_10490 [oppF] + F1325_10495 [oppD] + oppC + oppB + oppA/F1325_08770 [oppA]/F1325_10515 [oppA] (relation type not given).
* Dipeptide/Heme/5-Aminolevulinate is linked to the complex of F1325_17745 [dppF] + dppD + dppC + dppB + F1325_17765 [dppA] (relation type not given).
* Nickel(2+) is linked to the complex of F1325_18160 [nikE] + F1325_18165 [nikD] + F1325_18170 [nikC] + F1325_18175 [nikB] + nikA (relation type not given).
* Phospholipid is linked to the complex of mlaF + mlaE + mlaC + mlaD + mlaB (relation type not given).
* Vitamin B12 is linked to the complex of F1325_08385 [btuD] + btuC + btuF (relation type not given).
* Fe(III)hydroxamate is linked to the complex of F1325_09350 [fhuD] + fhuB + F1325_09345 [fhuC] (relation type not given).
* Zinc cation is linked to the complex of znuC + znuB + znuA (relation type not given).
* Fe2+/Manganese is linked to the complex of F1325_08300 [sitB] + F1325_08290 [sitD] + F1325_08295 [sitC] + F1325_08305 [sitA] (relation type not given).
* AI-2/D-Ribose/D-Xylose is linked to the complex of rbsA + rbsC + rbsB (relation type not given).
* Biotin is linked to the complex of F1325_10260 [ecfT] + F1325_10265 [ecfA1] + F1325_10270 [ecfA2] (relation type not given).
* sn-Glycerol 3-phosphate is linked to the complex of ugpC + ugpE + ugpA + ugpB (relation type not given).

## Genes
* proV (F1325_04860): glycine betaine/L-proline ABC transporter ATP-binding protein ProV [K02000; EC 7.6.2.9]
* proW (F1325_04855): glycine betaine\/L-proline ABC transporter permease ProW [K02001]
* proX (F1325_04850): glycine betaine\/L-proline ABC transporter substrate-binding protein ProX [K02002]
* F1325_03895: ferric ABC transporter ATP-binding protein [K02010; EC 7.2.2.7]
* F1325_03900: iron ABC transporter permease [K02011]
* F1325_03905: ABC transporter substrate-binding protein [K02012]
* modC (F1325_05415): molybdenum ABC transporter ATP-binding protein ModC [K02017; EC 7.3.2.5]
* F1325_10860: ATP-binding cassette domain-containing protein [K02017; EC 7.3.2.5]
* modB (F1325_05410): molybdate ABC transporter permease subunit [K02018]
* F1325_10865: ABC transporter permease subunit [K02018]
* modA (F1325_05405): molybdate ABC transporter substrate-binding protein [K02020]
* modA (F1325_10870): molybdate ABC transporter substrate-binding protein [K02020]
* pstB (F1325_17975): phosphate ABC transporter ATP-binding protein PstB [K02036; EC 7.3.2.1]
* pstC (F1325_17965): phosphate ABC transporter permease PstC [K02037]
* pstA (F1325_17970): phosphate ABC transporter permease PstA [K02038]
* pstS (F1325_17960): phosphate ABC transporter substrate-binding protein PstS [K02040]
* cysA (F1325_12805): sulfate/thiosulfate ABC transporter ATP-binding protein CysA [K02045; EC 7.3.2.3]
* cysT (F1325_12815): sulfate\/thiosulfate ABC transporter permease CysT [K02046]
* cysW (F1325_12810): sulfate\/thiosulfate ABC transporter permease CysW [K02047]
* F1325_12820: sulfate ABC transporter substrate-binding protein [K02048]
* thiQ (F1325_15070): thiamine ABC transporter ATP-binding protein ThiQ [K02062; EC 7.6.2.15]
* thiP (F1325_15065): thiamine\/thiamine pyrophosphate ABC transporter permease ThiP [K02063]
* F1325_15060: thiamine ABC transporter substrate binding subunit [K02064]
* mlaF (F1325_02630): phospholipid ABC transporter ATP-binding protein MlaF [K02065]
* mlaE (F1325_02635): lipid asymmetry maintenance ABC transporter permease subunit MlaE [K02066]
* mlaD (F1325_02640): outer membrane lipid asymmetry maintenance protein MlaD [K02067]
* F1325_05965: ATP-binding cassette domain-containing protein [K02071]
* metN (F1325_14735): methionine ABC transporter ATP-binding protein MetN [K02071]
* F1325_05970: ABC transporter permease [K02072]
* metI (F1325_14740): methionine ABC transporter permease MetI [K02072]
* F1325_05975: methionine ABC transporter substrate-binding protein [K02073]
* F1325_08975: MetQ\/NlpA family lipoprotein [K02073]
* F1325_09415: MetQ\/NlpA family lipoprotein [K02073]
* F1325_14745: MetQ\/NlpA family lipoprotein [K02073]
* F1325_02875: ABC transporter ATP-binding protein\/permease [K02471]
* macB (F1325_05895): macrolide ABC transporter ATP-binding protein\/permease MacB [K05685; EC 7.6.2.-]
* modF (F1325_05360): molybdate ABC transporter ATP-binding protein ModF [K05776]
* ugpB (F1325_02425): sn-glycerol-3-phosphate ABC transporter substrate-binding protein UgpB [K05813]
* ugpA (F1325_02420): sn-glycerol-3-phosphate ABC transporter permease UgpA [K05814]
* ugpE (F1325_02415): sn-glycerol-3-phosphate ABC transporter permease UgpE [K05815]
* ugpC (F1325_02410): sn-glycerol-3-phosphate ABC transporter ATP-binding protein UgpC [K05816; EC 7.6.2.10]
* btuC (F1325_08380): vitamin B12 ABC transporter permease BtuC [K06073]
* F1325_08385: ATP-binding cassette domain-containing protein [K06074; EC 7.6.2.8]
* rbsD (F1325_03385): D-ribose pyranase [K06726; EC 5.4.99.62]
* btuF (F1325_04000): vitamin B12 ABC transporter substrate-binding protein BtuF [K06858]
* lptB (F1325_02600): LPS export ABC transporter ATP-binding protein [K06861; EC 7.5.2.5]
* lptF (F1325_01675): LPS export ABC transporter permease LptF [K07091]
* mlaB (F1325_02650): lipid asymmetry maintenance protein MlaB [K07122]
* mlaC (F1325_02645): phospholipid-binding protein MlaC [K07323]
* lolC (F1325_07690): lipoprotein-releasing ABC transporter permease subunit LolC [K09808]
* lolE (F1325_07700): lipoprotein-releasing ABC transporter permease subunit LolE [K09808]
* lolD (F1325_07695): lipoprotein-releasing ABC transporter ATP-binding protein LolD [K09810; EC 7.6.2.-]
* ftsX (F1325_02375): cell division protein FtsX [K09811]
* ftsE (F1325_02370): cell division ATP-binding protein FtsE [K09812]
* znuA (F1325_10020): zinc ABC transporter substrate-binding protein ZnuA [K09815]
* znuB (F1325_10030): zinc ABC transporter permease subunit ZnuB [K09816]
* znuC (F1325_10025): zinc ABC transporter ATP-binding protein ZnuC [K09817; EC 7.2.2.20]
* F1325_05865: arginine ABC transporter substrate-binding protein [K09997]
* artM (F1325_05855): arginine ABC transporter permease ArtM [K09998]
* artQ (F1325_05860): arginine ABC transporter permease ArtQ [K09999]
* artP (F1325_05870): arginine ABC transporter ATP-binding protein ArtP [K10000; EC 7.4.2.1]
* F1325_04985: amino acid ABC transporter substrate-binding protein [K10001]
* gltK (F1325_04975): glutamate\/aspartate ABC transporter permease GltK [K10002]
* F1325_04980: amino acid ABC transporter permease [K10003]
* F1325_04970: amino acid ABC transporter ATP-binding protein [K10004; EC 7.4.2.1]
* rbsB (F1325_03370): ribose ABC transporter substrate-binding protein RbsB [K10439]
* rbsC (F1325_03375): ribose ABC transporter permease [K10440]
* rbsA (F1325_03380): ribose ABC transporter ATP-binding protein RbsA [K10441; EC 7.5.2.7]
* F1325_10490: ABC transporter ATP-binding protein [K10823]
* F1325_18160: ABC transporter ATP-binding protein [K10824; EC 7.2.2.11]
* F1325_09345: ABC transporter ATP-binding protein [K10829; EC 7.2.2.16]
* potD (F1325_17145): spermidine\/putrescine ABC transporter substrate-binding protein PotD [K11069]
* potC (F1325_17150): spermidine\/putrescine ABC transporter permease PotC [K11070]
* potB (F1325_17155): spermidine\/putrescine ABC transporter permease PotB [K11071]
* potA (F1325_17160): spermidine/putrescine ABC transporter ATP-binding protein PotA [K11072; EC 7.6.2.11]
* msbA (F1325_06055): lipid A ABC transporter ATP-binding protein/permease MsbA [K11085; EC 7.5.2.6]
* F1325_08305: metal ABC transporter substrate-binding protein [K11604]
* F1325_08295: metal ABC transporter permease [K11605]
* F1325_08290: metal ABC transporter permease [K11606]
* F1325_08300: manganese\/iron ABC transporter ATP-binding protein [K11607]
* lptG (F1325_01680): LPS export ABC transporter permease LptG [K11720]
* F1325_17765: ABC transporter substrate-binding protein [K12368]
* dppB (F1325_17760): dipeptide ABC transporter permease DppB [K12369]
* dppC (F1325_17755): dipeptide ABC transporter permease DppC [K12370]
* dppD (F1325_17750): dipeptide ABC transporter ATP-binding protein [K12371]
* F1325_17745: ABC transporter ATP-binding protein [K12372]
* F1325_04300: type I secretion system permease\/ATPase [K12536]
* F1325_16560: type I secretion system permease\/ATPase [K12541]
* F1325_08770: peptide ABC transporter substrate-binding protein [K15580]
* oppA (F1325_10510): oligopeptide ABC transporter substrate-binding protein OppA [K15580]
* F1325_10515: oligopeptide ABC transporter substrate-binding protein OppA [K15580]
* oppB (F1325_10505): oligopeptide ABC transporter permease OppB [K15581]
* oppC (F1325_10500): oligopeptide ABC transporter permease OppC [K15582]
* F1325_10495: ABC transporter ATP-binding protein [K15583]
* nikA (F1325_18180): nickel ABC transporter, nickel\/metallophore periplasmic binding protein [K15584]
* F1325_18175: ABC transporter permease subunit [K15585]
* F1325_18170: ABC transporter permease subunit [K15586]
* F1325_18165: ABC transporter ATP-binding protein [K15587; EC 7.2.2.11]
* cydC (F1325_05925): cysteine\/glutathione ABC transporter ATP-binding protein\/permease CydC [K16012]
* cydD (F1325_05930): cysteine\/glutathione ABC transporter permease\/ATP-binding protein CydD [K16013]
* F1325_10260: energy-coupling factor transporter transmembrane protein EcfT [K16785]
* F1325_10265: energy-coupling factor ABC transporter ATP-binding protein [K16786; EC 7.-.-.-]
* F1325_10270: ATP-binding cassette domain-containing protein [K16787; EC 7.-.-.-]
* F1325_03540: SmdA family multidrug ABC transporter permease\/ATP-binding protein [K18889]
* F1325_03545: SmdB family multidrug efflux ABC transporter permease\/ATP-binding protein [K18890]
* sapA (F1325_08715): peptide ABC transporter substrate-binding protein SapA [K19226]
* sapB (F1325_08710): peptide ABC transporter permease SapB [K19227]
* sapC (F1325_08705): peptide ABC transporter permease SapC [K19228]
* sapD (F1325_08700): peptide ABC transporter ATP-binding protein SapD [K19229]
* sapF (F1325_08695): peptide ABC transporter ATP-binding protein SapF [K19230]
* F1325_00350: sulfate ABC transporter substrate-binding protein [K23163]
* F1325_09350: iron-siderophore ABC transporter substrate-binding protein [K23227]
* fhuB (F1325_09355): Fe(3+)-hydroxamate ABC transporter permease FhuB [K23228]
